Glutathione metabolism - Oryctolagus cuniculus (rabbit)
KEGG pathway ocu00480
Organism: Oryctolagus cuniculus (rabbit) (Eukaryotes > Animals > Mammals > Lagomorpha)
The steps and any description are KEGG's general ones. This genome's genes are matched to them by orthology.
Class: Metabolism > Metabolism of other amino acids

[Glutathione biosynthesis, glutamate => glutathione (module M00118, complete in this genome)]
1. L-Glutamate => gamma-L-Glutamyl-L-cysteine. ATP + L-Glutamate + L-Cysteine <=> ADP + Orthophosphate + gamma-L-Glutamyl-L-cysteine (R00894, EC 6.3.2.2). Catalysed by glutamate---cysteine ligase catalytic subunit: GCLC (100342383); glutamate---cysteine ligase regulatory subunit: GCLM (100352174).
2. gamma-L-Glutamyl-L-cysteine => Glutathione. ATP + gamma-L-Glutamyl-L-cysteine + Glycine <=> ADP + Orthophosphate + Glutathione (R00497, EC 6.3.2.3). Catalysed by glutathione synthase: GSS (100345744).

[Further reactions]
gamma-L-Glutamyl-L-cysteine => L-Cysteine + 5-Oxoproline. gamma-L-Glutamyl-L-cysteine <=> 5-Oxoproline + L-Cysteine (R02743, EC 4.3.2.9). Catalysed by gamma-glutamylcyclotransferase: GGCT (100337901).
5-Oxoproline => L-Glutamate. ATP + 5-Oxoproline + 2 H2O <=> ADP + Orthophosphate + L-Glutamate (R00251, EC 3.5.2.9). Catalysed by 5-oxoprolinase (ATP-hydrolysing): OPLAH (127486941).
NADPH + Glutathione disulfide => NADP+ + Glutathione. 2 Glutathione + NADP+ <=> Glutathione disulfide + NADPH + H+ (R00115, EC 1.8.1.7). Catalysed by glutathione reductase (NADPH): GSR (100337794).
Glutathione => Glutathione disulfide. Hydrogen peroxide + 2 Glutathione <=> Glutathione disulfide + 2 H2O (R00274, EC 1.11.1.9). Catalysed by glutathione peroxidase: GPX1 (100009258), GPX6 (100341099), GPX3 (100343289), GPX8 (100346543), GPX5 (100346804), GPX2 (100355002), GPX7 (100355382).
Glutathione => Cys-Gly + L-Glutamate. Glutathione + H2O <=> Cys-Gly + L-Glutamate (R00494, EC 3.4.19.13). Catalysed by gamma-glutamyltranspeptidase / glutathione hydrolase: GGT7 (100346442), GGT6 (100349022); gamma-glutamyltranspeptidase / glutathione hydrolase / leukotriene-C4 hydrolase: GGT1 (100340452), GGT5 (100358051), 127488336.
Cys-Gly => Glycine + L-Cysteine. Cys-Gly + H2O <=> L-Cysteine + Glycine (R00899, EC 3.4.11.1, 3.4.11.2). Catalysed by aminopeptidase N: ANPEP (100009167); cytosol aminopeptidase: LAP3 (100346688).
Glutathione + L-Amino acid => (5-L-Glutamyl)-L-amino acid + Cys-Gly. Glutathione + L-Amino acid <=> Cys-Gly + (5-L-Glutamyl)-L-amino acid (R01262, EC 2.3.2.2). Catalysed by gamma-glutamyltranspeptidase / glutathione hydrolase: GGT7, GGT6; gamma-glutamyltranspeptidase / glutathione hydrolase / leukotriene-C4 hydrolase: GGT1, GGT5, 127488336.
(5-L-Glutamyl)-L-amino acid <=> 5-Oxoproline + L-Amino acid (R03749, EC 4.3.2.9). Catalysed by gamma-glutamylcyclotransferase: GGCT.
Glutathione => Glutathione disulfide. Insulin + 2 Glutathione <=> Reduced insulin + Glutathione disulfide (R02824, EC 1.8.4.2). Catalysed by protein-disulfide reductase (glutathione): TXNDC12 (103350186).
RX + Glutathione => R-S-Glutathione. RX + Glutathione <=> Halide + R-S-Glutathione (R03522, EC 2.5.1.18). Catalysed by glutathione S-transferase: MGST3 (100008879), GSTM2 (100009073), 100328910, 100328911, 100338194, 100338449, GSTO2 (100339842), 100339996, 100340711, MGST1 (100340829), GSTT4 (100340967), 100341104, GSTA4 (100341622), GSTO1 (100349021), 100353174, 100353428, 100353681, 100353927, 100354186, 100354436, GSTM3 (100356052), 100357148, 100357917, GSTM4 (100358177), MGST2 (103350707), 127490035; prostaglandin-H2 D-isomerase / glutathione transferase: HPGDS (100353701); glutathione S-transferase kappa 1: 100349830, 100350399; glutathione S-transferase P: GSTP1 (100342268); glutathione transferase: LANCL1 (100344987).
R-S-Glutathione => R-S-Cysteinylglycine + L-Glutamate. R-S-Glutathione + H2O <=> R-S-Cysteinylglycine + L-Glutamate (R03916, EC 2.3.2.2). Catalysed by gamma-glutamyltranspeptidase / glutathione hydrolase: GGT7, GGT6; gamma-glutamyltranspeptidase / glutathione hydrolase / leukotriene-C4 hydrolase: GGT1, GGT5, 127488336.
R-S-Cysteinylglycine => S-Substituted L-cysteine + Glycine. R-S-Cysteinylglycine + H2O <=> S-Substituted L-cysteine + Glycine (R04951, EC 3.4.11.1, 3.4.11.2). Catalysed by aminopeptidase N: ANPEP; cytosol aminopeptidase: LAP3.
S-Substituted L-cysteine + Acetyl-CoA => S-Substituted N-acetyl-L-cysteine. Acetyl-CoA + S-Substituted L-cysteine <=> CoA + S-Substituted N-acetyl-L-cysteine (R04950, EC 2.3.1.80). Catalysed by N-acetyltransferase 8: 100352648, 100352904.
Glutathione => Glutathione disulfide. Protein dithiol + Glutathione disulfide <=> Protein disulfide + 2 Glutathione (R03915, EC 1.8.4.2). Catalysed by protein-disulfide reductase (glutathione): TXNDC12.
Glutathione <=> Cys-Gly + 5-Oxoproline (R11861, EC 4.3.2.7). Catalysed by glutathione-specific gamma-glutamylcyclotransferase: CHAC1 (100344591), CHAC2 (100348550).
Glutathione => Glutathione disulfide. 2 Glutathione + ROOH <=> Glutathione disulfide + H2O + ROH (R12578, EC 1.11.1.27). Catalysed by peroxiredoxin 6: PRDX6 (100344329).
Spermidine => Spermine. S-Adenosylmethioninamine + Spermidine <=> 5'-Methylthioadenosine + Spermine (R02869, EC 2.5.1.22). Catalysed by spermine synthase: SMS (100340020).
Tryparedoxin => Tryparedoxin disulfide. 2'-Deoxyribonucleoside diphosphate + Tryparedoxin disulfide + H2O <=> Ribonucleoside diphosphate + Tryparedoxin (R08363, EC 1.17.4.1). Catalysed by ribonucleoside-diphosphate reductase subunit M1: RRM1 (100345823); ribonucleoside-diphosphate reductase subunit M2: RRM2B (100337711), RRM2 (100346325).
Trypanothione => Trypanothione disulfide. 2'-Deoxyribonucleoside diphosphate + Trypanothione disulfide + H2O <=> Ribonucleoside diphosphate + Trypanothione (R08364, EC 1.17.4.1). Catalysed by ribonucleoside-diphosphate reductase subunit M1: RRM1; ribonucleoside-diphosphate reductase subunit M2: RRM2B, RRM2.
NADP+ => NADPH. Isocitrate + NADP+ <=> 2-Oxoglutarate + CO2 + NADPH + H+ (R00267, EC 1.1.1.42). Catalysed by isocitrate dehydrogenase: IDH1 (100328559), IDH2 (100340796).
NADP+ => NADPH. 6-Phospho-D-gluconate + NADP+ <=> D-Ribulose 5-phosphate + CO2 + NADPH + H+ (R01528, EC 1.1.1.44). Catalysed by 6-phosphogluconate dehydrogenase: PGD (100353441).
NADP+ => NADPH. beta-D-Glucose 6-phosphate + NADP+ <=> D-Glucono-1,5-lactone 6-phosphate + NADPH + H+ (R02736, EC 1.1.1.363, 1.1.1.49). Catalysed by glucose-6-phosphate 1-dehydrogenase: G6PD (100328765).
L-Ornithine => Putrescine. L-Ornithine <=> Putrescine + CO2 (R00670, EC 4.1.1.17). Catalysed by ornithine decarboxylase: 100344262, ODC1 (100345035).
Putrescine => Spermidine. S-Adenosylmethioninamine + Putrescine <=> 5'-Methylthioadenosine + Spermidine (R01920, EC 2.5.1.16). Catalysed by spermidine synthase: SRM (127489954).
Cadaverine => Aminopropylcadaverine. S-Adenosylmethioninamine + Cadaverine <=> 5'-Methylthioadenosine + Aminopropylcadaverine (R08359, EC 2.5.1.16). Catalysed by spermidine synthase: SRM.

[Compounds on the reference map, across all species]
NADPH; NADP+; Acetyl-CoA; L-Glutamate; Glycine; Glutathione; Ascorbate; L-Ornithine; L-Cysteine; Glutathione disulfide; Putrescine; L-Amino acid; Spermidine; gamma-L-Glutamyl-L-cysteine; Spermine; RX; Cys-Gly; Cadaverine; 5-Oxoproline; Trypanothione; R-S-Glutathione; Trypanothione disulfide; Bis-gamma-glutamylcystine; (5-L-Glutamyl)-L-amino acid; Dehydroascorbate; S-Substituted L-cysteine; S-Substituted N-acetyl-L-cysteine; R-S-Cysteinylglycine; Glutathionylspermidine; Glutathionylspermine; Bis(glutathionyl)spermine; Bis(glutathionyl)spermine disulfide; Aminopropylcadaverine; Glutathionylaminopropylcadaverine; Homotrypanothione; Homotrypanothione disulfide; Tryparedoxin; Tryparedoxin disulfide

[Modules complete in this genome]
Glutathione biosynthesis, glutamate => glutathione (M00118)

[Related pathways]
Arginine biosynthesis; Alanine, aspartate and glutamate metabolism; Cysteine and methionine metabolism; Taurine and hypotaurine metabolism

[References]
Josch C et al. Identification of cytosolic leucyl aminopeptidase (EC 3.4.11.1) as the major cysteinylglycine-hydrolysing activity in rat liver. Biol Chem 384:213-8 (2003) doi:10.1515/BC.2003.023
Chu L et al. A 52-kDa leucyl aminopeptidase from treponema denticola is a cysteinylglycinase that mediates the second step of glutathione metabolism. J Biol Chem 283:19351-8 (2008) doi:10.1074/jbc.M801034200
Cappiello M et al. New role for leucyl aminopeptidase in glutathione turnover. Biochem J 378:35-44 (2004) doi:10.1042/BJ20031336
Suzuki H et al. Aminopeptidases A, B, and N and dipeptidase D are the four cysteinylglycinases of Escherichia coli K-12. J Bacteriol 183:1489-90 (2001) doi:10.1128/JB.183.4.1489-1490.2001
Oza SL et al. Trypanothione biosynthesis in Leishmania major. Mol Biochem Parasitol 139:107-16 (2005) doi:10.1016/j.molbiopara.2004.10.004
Oza SL et al. Characterization of recombinant glutathionylspermidine synthetase/amidase from Crithidia fasciculata. Biochem J 364:679-86 (2002) doi:10.1042/BJ20011370
Tetaud E et al. Cloning and characterization of the two enzymes responsible for trypanothione biosynthesis in Crithidia fasciculata. J Biol Chem 273:19383-90 (1998) PMID:9677355
Ariyanayagam MR et al. Bis(glutathionyl)spermine and other novel trypanothione analogues in Trypanosoma cruzi. J Biol Chem 278:27612-9 (2003) doi:10.1074/jbc.M302750200
Oza SL et al. Properties of trypanothione synthetase from Trypanosoma brucei. Mol Biochem Parasitol 131:25-33 (2003) doi:10.1016/S0166-6851(03)00176-2
Oza SL et al. A single enzyme catalyses formation of Trypanothione from glutathione and spermidine in Trypanosoma cruzi. J Biol Chem 277:35853-61 (2002) doi:10.1074/jbc.M204403200
Comini M et al. Trypanothione synthesis in crithidia revisited. J Biol Chem 280:6850-60 (2005) doi:10.1074/jbc.M404486200
Hunter KJ et al. Identification and biosynthesis of N1,N9-bis(glutathionyl)aminopropylcadaverine (homotrypanothione) in Trypanosoma cruzi. Eur J Biochem 226:1019-27 (1994) PMID:7813456
Krauth-Siegel RL et al. The parasite-specific trypanothione metabolism of trypanosoma and leishmania. Biol Chem 384:539-49 (2003) doi:10.1515/BC.2003.062
Krauth-Siegel RL and Comini MA. Redox control in trypanosomatids, parasitic protozoa with trypanothione-based thiol metabolism. Biochim Biophys Acta 1780:1236-48 (2008) doi:10.1016/j.bbagen.2008.03.006
Krauth-Siegel RL and Ludemann H. Reduction of dehydroascorbate by trypanothione. Mol Biochem Parasitol 80:203-8 (1996) PMID:8892297
Dormeyer M et al. Trypanothione-dependent synthesis of deoxyribonucleotides by Trypanosoma brucei ribonucleotide reductase. J Biol Chem 276:10602-6 (2001) doi:10.1074/jbc.M010352200
Schmidt H and Krauth-Siegel RL. Functional and physicochemical characterization of the thioredoxin system in Trypanosoma brucei. J Biol Chem 278:46329-36 (2003) doi:10.1074/jbc.M305338200
Tetaud E and Fairlamb AH. Cloning, expression and reconstitution of the trypanothione-dependent peroxidase system of Crithidia fasciculata. Mol Biochem Parasitol 96:111-23 (1998) PMID:9851611
Castro H et al. Complementary antioxidant defense by cytoplasmic and mitochondrial peroxiredoxins in Leishmania infantum. Free Radic Biol Med 33:1552-62 (2002) doi:10.1016/S0891-5849(02)01089-4
Wilkinson SR et al. Distinct mitochondrial and cytosolic enzymes mediate trypanothione-dependent peroxide metabolism in Trypanosoma cruzi. J Biol Chem 275:8220-5 (2000) doi:10.1074/jbc.275.11.8220
Konig J and Fairlamb AH. A comparative study of type I and type II tryparedoxin peroxidases in Leishmania major. FEBS J 274:5643-58 (2007) doi:10.1111/j.1742-4658.2007.06087.x
Hillebrand H et al. A second class of peroxidases linked to the trypanothione metabolism. J Biol Chem 278:6809-15 (2003) doi:10.1074/jbc.M210392200
Soksawatmaekhin W et al. Excretion and uptake of cadaverine by CadB and its physiological functions in Escherichia coli. Mol Microbiol 51:1401-12 (2004) doi:10.1046/j.1365-2958.2003.03913.x
Pegg AE et al. Specificity of mammalian spermidine synthase and spermine synthase. Biochem J 197:315-20 (1981) PMID:6798961
